Glycerophospholipid metabolism in Oceanobacillus arenosus

Class: Membrane lipid metabolism. Proteins placed by automatic annotation (unreviewed entries).

Member: glycerol-3-phosphate dehydrogenase [NAD(P)(+)] (EC 1.1.1.94); glycerol-3-phosphate dehydrogenase (NAD(+)) (EC 1.1.1.8). Genes: gpsA (CWR48_08510, A0A3D8PTN6)
  sn-glycerol 3-phosphate + NAD(+) = dihydroxyacetone phosphate + NADH + H(+) [RHEA:11092]
  sn-glycerol 3-phosphate + NADP(+) = dihydroxyacetone phosphate + NADPH + H(+) [RHEA:11096]
Member: heptaprenylglyceryl phosphate synthase (EC 2.5.1.n9). Genes: pcrB (CWR48_05845, A0A3D8PW67)
  sn-glycerol 1-phosphate + all-trans-heptaprenyl diphosphate = 3-heptaprenyl-sn-glycero-1-phosphate + diphosphate [RHEA:33495]
